Organism: Thauera phenylacetica B4P. Proteins placed by automatic annotation (unreviewed entries).

Sub-pathway: sn-glycerol 3-phosphate from glycerol
Step 1 of 1: glycerol kinase (EC 2.7.1.30). Genes: glpK (C667_12868, N6YQR3)
  glycerol + ATP = sn-glycerol 3-phosphate + ADP + H(+) [RHEA:21644]

Pathway: glycerol degradation via glycerol kinase pathway (polyol metabolism) in Thauera phenylacetica B4P.
